Pinene, camphor and geraniol degradation - Thermohahella caldifontis
KEGG pathway tcd00907
Organism: Thermohahella caldifontis (Prokaryotes > Bacteria > other Gammaproteobacteria > Thermohahella)
Projected from a reference pathway through KEGG orthologs, so not all of it need apply to this organism.
Only part of this genome's gene assignments is listed here.
Class: Metabolism > Metabolism of terpenoids and polyketides

[Reactions]
* 7-Methyl-3-oxo-6-octenoyl-CoA => 5-Methylhex-4-enoyl-CoA. 7-Methyl-3-oxo-6-octenoyl-CoA + CoA <=> 5-Methylhex-4-enoyl-CoA + Acetyl-CoA (R08091, EC 2.3.1.16). Catalysed by acetyl-CoA acyltransferase: fadA (AAIA72_01505).
* (2E)-5-Methylhexa-2,4-dienoyl-CoA => 3-Hydroxy-5-methylhex-4-enoyl-CoA. (2E)-5-Methylhexa-2,4-dienoyl-CoA + H2O <=> 3-Hydroxy-5-methylhex-4-enoyl-CoA (R08093, EC 4.2.1.17). Catalysed by 3-hydroxyacyl-CoA dehydrogenase / enoyl-CoA hydratase / 3-hydroxybutyryl-CoA epimerase / enoyl-CoA isomerase: fadB (AAIA72_01500).
* 3-Hydroxy-5-methylhex-4-enoyl-CoA => 5-Methyl-3-oxo-4-hexenoyl-CoA. 3-Hydroxy-5-methylhex-4-enoyl-CoA + NAD+ <=> 5-Methyl-3-oxo-4-hexenoyl-CoA + NADH + H+ (R08094, EC 1.1.1.35). Catalysed by 3-hydroxyacyl-CoA dehydrogenase / enoyl-CoA hydratase / 3-hydroxybutyryl-CoA epimerase / enoyl-CoA isomerase: fadB.
* 5-Methyl-3-oxo-4-hexenoyl-CoA => 3-Methylcrotonyl-CoA. 5-Methyl-3-oxo-4-hexenoyl-CoA + CoA <=> 3-Methylcrotonyl-CoA + Acetyl-CoA (R08095, EC 2.3.1.16). Catalysed by acetyl-CoA acyltransferase: fadA.
* cis-2-Methyl-5-isopropylhexa-2,5-dienoyl-CoA => 3-Hydroxy-2,6-dimethyl-5-methylene-heptanoyl-CoA. cis-2-Methyl-5-isopropylhexa-2,5-dienoyl-CoA + H2O <=> 3-Hydroxy-2,6-dimethyl-5-methylene-heptanoyl-CoA (R06411, EC 4.2.1.17). Catalysed by 3-hydroxyacyl-CoA dehydrogenase / enoyl-CoA hydratase / 3-hydroxybutyryl-CoA epimerase / enoyl-CoA isomerase: fadB.
* trans-2-Methyl-5-isopropylhexa-2,5-dienoyl-CoA => 3-Hydroxy-2,6-dimethyl-5-methylene-heptanoyl-CoA. trans-2-Methyl-5-isopropylhexa-2,5-dienoyl-CoA + H2O <=> 3-Hydroxy-2,6-dimethyl-5-methylene-heptanoyl-CoA (R06412, EC 4.2.1.17). Catalysed by 3-hydroxyacyl-CoA dehydrogenase / enoyl-CoA hydratase / 3-hydroxybutyryl-CoA epimerase / enoyl-CoA isomerase: fadB.
